gluconeogenesis II (Methanobacterium thermoautotrophicum) in Chlorella ohadii
Subsystem of Chlorella Ohadii GEM (fayazsoleymani/c_ohadii_GEM), a genome-scale metabolic model of Chlorella ohadii. It holds 11 reactions and 24 genes.
The model file names no subsystems; reactions are grouped by the subsystem or pathway that their identifiers have in BiGG, VMH, KEGG or MetaCyc, so a group may be only a fragment of its pathway.

reaction | equation | compartment | EC | gene rule | PMID
arm_PYRUVATE-CARBOXYLASE-RXN: pyruvate carboxylase | ATP [mitochondrion] + hydrogencarbonate [mitochondrion] + pyruvate [mitochondrion] => pmet_PYRUVATE-CARBOXYLASE-RXN [0] | several | 6.4.1.1 | KAI7839092.1 or KAI7839093.1 | -
arm_F16ALDOLASE-RXN: fructose-1,6-bisphosphate aldolase;D-fructose-1,6-bisphosphate D-glyceraldehyde-3-phosphate-lyase (glycerone-phosphate-forming);fructose bisphosphate aldolase;fructose-bisphosphate aldolase;D-fructose 1,6-bisphosphate aldolase | beta-D-fructose 1,6-bisphosphate [chloroplast] => pmet_F16ALDOLASE-RXN [0] | several | 4.1.2.13 | KAI7844816.1 or KAI7838012.1 or KAI7840511.1 or KAI7838013.1 or KAI7840764.1 | -
PYRUFLAVREDUCT-RXN: pyruvate:ferredoxin oxidoreductase;pyruvate synthase;pyruvate-ferredoxin oxidoreductase;pyruvate ferredoxin oxidoreductase | CoA + pyruvate + 2 Oxidized-ferredoxins => acetyl-CoA + CO2 + H+ + 2 Reduced-ferredoxins | cytoplasm | 1.2.7.1 | KAI7839640.1 | -
arm_PGLUCISOM-RXN: glucose-6-phosphate isomerase;phosphoglucose isomerase;phosphohexose isomerase;glucose 6-phosphate isomerase;Glucose-6-phosphate isomerase | D-glucopyranose-6-phosphate [cytoplasm] => pmet_PGLUCISOM-RXN [0] | several | 5.3.1.9 | KAI7835527.1 and KAI7837397.1 | -
dRXN_TRIOSEPISOMERIZATION-RXN_CYTOPLASM: triosephosphate isomerase;D-glyceraldehyde-3-phosphate aldose-ketose-isomerase;triose phosphate isomerase;triose-phosphate isomerase_cytoplasm | D-glyceraldehyde 3-phosphate => glycerone phosphate | cytoplasm | - | KAI7844483.1 or KAI7844482.1 | -
dRXN_TRIOSEPISOMERIZATION-RXN_MITOCHONDRION: triosephosphate isomerase;D-glyceraldehyde-3-phosphate aldose-ketose-isomerase;triose phosphate isomerase;triose-phosphate isomerase_mitochondrion | D-glyceraldehyde 3-phosphate => glycerone phosphate | mitochondrion | - | KAI7837786.1 | -
2PGADEHYDRAT-RXN_r: phosphoglycerate enolase;phosphopyruvate hydratase | phosphoenolpyruvate + H2O => 2-phospho-D-glycerate | cytoplasm | 4.2.1.11 | KAI7836164.1 | -
arm_3PGAREARR-RXN: 2,3-bisphosphoglycerate-independent phosphoglycerate mutase;2,3-bisphosphoglycerate-dependent phosphoglycerate mutase;cofactor-independent phosphoglycerate mutase | 2-phospho-D-glycerate [cytoplasm] => pmet_3PGAREARR-RXN [0] | several | 5.4.2.12 | KAI7842857.1 or KAI7837955.1 or KAI7845742.1 | -
dRXN_TRIOSEPISOMERIZATION-RXN_CHLOROPLAST_r: triosephosphate isomerase;D-glyceraldehyde-3-phosphate aldose-ketose-isomerase;triose phosphate isomerase;triose-phosphate isomerase | glycerone phosphate => D-glyceraldehyde 3-phosphate | chloroplast | - | KAI7844483.1 or KAI7844482.1 or KAI7837786.1 | -
RXN0-5224_r: beta-carbonic anhydrase;carbonate dehydratase | CO2 + H2O => H+ + hydrogencarbonate | cytoplasm | 4.2.1.1 | KAI7838875.1 or KAI7839446.1 or KAI7846013.1 or KAI7846014.1 | -
arm_PEPCARBOX-RXN: phosphoenolpyruvate carboxylase | phosphoenolpyruvate [cytoplasm] + hydrogencarbonate [cytoplasm] => pmet_PEPCARBOX-RXN [0] | several | 4.1.1.31 | KAI7840423.1 or KAI7840424.1 or KAI7846334.1 | -

Genes: KAI7839092.1, KAI7839093.1, KAI7844816.1, KAI7838012.1, KAI7840511.1, KAI7838013.1, KAI7840764.1, KAI7840423.1, KAI7840424.1, KAI7846334.1, KAI7839640.1, KAI7842857.1, KAI7837955.1, KAI7845742.1, KAI7835527.1, KAI7837397.1, KAI7844483.1, KAI7844482.1, KAI7837786.1, KAI7836164.1, KAI7838875.1, KAI7839446.1, KAI7846013.1, KAI7846014.1